Galactose metabolism in Vibrio ishigakensis

Class: Carbohydrate metabolism. Proteins placed by automatic annotation (unreviewed entries).

Member: galactokinase (EC 2.7.1.6). Genes: galK (JCM19231_2296, A0A0B8NQ57)
  alpha-D-galactose + ATP = alpha-D-galactose 1-phosphate + ADP + H(+) [RHEA:13553]
Member: UDP-glucose--hexose-1-phosphate uridylyltransferase (EC 2.7.7.12). Genes: JCM19231_2294 (A0A0B8NIB2)
  alpha-D-galactose 1-phosphate + UDP-alpha-D-glucose = alpha-D-glucose 1-phosphate + UDP-alpha-D-galactose [RHEA:13989]
Member: UDP-glucose 4-epimerase (EC 5.1.3.2). Genes: JCM19231_4865 (A0A0B8NV72)
  UDP-alpha-D-glucose = UDP-alpha-D-galactose [RHEA:22168]
